L-lysine biosynthesis via AAA pathway in Nitrosopumilus zosterae

Class: Amino-acid biosynthesis. Proteins placed by automatic annotation (unreviewed entries).

Sub-pathway: L-lysine from L-alpha-aminoadipate (Thermus route)
Step 2 of 5: [amino-group carrier protein]-L-2-aminoadipate 6-kinase (EC 2.7.2.17); [amino-group carrier protein]-L-glutamate 6-kinase (EC 2.7.2.19). Genes: lysZ (NZNM25_09400, A0A2S2KR72)
  [amino-group carrier protein]-C-terminal-N-(1,4-dicarboxybutan-1-yl)-L-glutamine + ATP = [amino-group carrier protein]-C-terminal-N-(1-carboxy-5-phosphooxy-5-oxopentan-1-yl)-L-glutamine + ADP [RHEA:41944]
  [amino-group carrier protein]-C-terminal-gamma-(L-glutamyl)-L-glutamate + ATP = [amino-group carrier protein]-C-terminal-gamma-(5-phospho-L-glutamyl)-L-glutamate + ADP [RHEA:52632]
Step 3 of 5: [amino-group carrier protein]-6-phospho-L-2-aminoadipate reductase (EC 1.2.1.103); [amino-group carrier protein]-5-phospho-L-glutamate reductase (EC 1.2.1.106). Genes: lysY (NZNM25_09390, A0A2S2KRS8)
  [amino-group carrier protein]-C-terminal-N-(1-carboxy-5-oxopentan-1-yl)-L-glutamine + phosphate + NADP(+) = [amino-group carrier protein]-C-terminal-N-(1-carboxy-5-phosphooxy-5-oxopentan-1-yl)-L-glutamine + NADPH + H(+) [RHEA:41948]
  [amino-group carrier protein]-C-terminal-gamma-(L-glutamyl-5-semialdehyde)-L-glutamate + phosphate + NADP(+) = [amino-group carrier protein]-C-terminal-gamma-(5-phospho-L-glutamyl)-L-glutamate + NADPH + H(+) [RHEA:52668]
Step 4 of 5: [amino group carrier protein]-gamma-(L-lysyl)-L-glutamate aminotransferase (EC 2.6.1.118); [amino-group carrier protein]-gamma-(L-ornithyl)-L-glutamate aminotransferase (EC 2.6.1.124). Genes: argD (NZNM25_09410, A0A2S2KR38)
  [amino-group carrier protein]-C-terminal-gamma-(L-lysyl)-L-glutamate + 2-oxoglutarate = [amino-group carrier protein]-C-terminal-N-(1-carboxy-5-oxopentan-1-yl)-L-glutamine + L-glutamate [RHEA:41952]
  [amino-group carrier protein]-C-terminal-gamma-(L-ornithyl)-L-glutamate + 2-oxoglutarate = [amino-group carrier protein]-C-terminal-gamma-(L-glutamyl-5-semialdehyde)-L-glutamate + L-glutamate [RHEA:52672]
Step 5 of 5: [amino group carrier protein]-lysine hydrolase (EC 3.5.1.130); [amino group carrier protein]-ornithine hydrolase (EC 3.5.1.132). Genes: lysK (NZNM25_09460, A0A2S2KRS3)
  [amino-group carrier protein]-C-terminal-gamma-(L-lysyl)-L-glutamate + H2O = [amino-group carrier protein]-C-terminal-L-glutamate + L-lysine [RHEA:48684]
  [amino-group carrier protein]-C-terminal-gamma-(L-ornithyl)-L-glutamate + H2O = [amino-group carrier protein]-C-terminal-L-glutamate + L-ornithine [RHEA:52676]
